Organism: Natronococcus jeotgali DSM 18795. Proteins placed by automatic annotation (unreviewed entries).

Member: geranylgeranylglycerol-phosphate geranylgeranyltransferase (EC 2.5.1.42). Genes: ubiA (C492_19147, L9WSQ5)
  sn-3-O-(geranylgeranyl)glycerol 1-phosphate + (2E,6E,10E)-geranylgeranyl diphosphate = 2,3-bis-O-(geranylgeranyl)-sn-glycerol 1-phosphate + diphosphate [RHEA:18109]
Member: sn-glycerol-1-phosphate dehydrogenase (EC 1.1.1.261). Genes: egsA (C492_02522, L9XX24)
  sn-glycerol 1-phosphate + NAD(+) = dihydroxyacetone phosphate + NADH + H(+) [RHEA:21412]
  sn-glycerol 1-phosphate + NADP(+) = dihydroxyacetone phosphate + NADPH + H(+) [RHEA:21416]
Member: phosphoglycerol geranylgeranyltransferase (EC 2.5.1.41). Genes: C492_12809 (L9X868)
  sn-glycerol 1-phosphate + (2E,6E,10E)-geranylgeranyl diphosphate = sn-3-O-(geranylgeranyl)glycerol 1-phosphate + diphosphate [RHEA:23404]
Member: CDP-2,3-bis-(O-geranylgeranyl)-sn-glycerol synthase (EC 2.7.7.67). Genes: carS (C492_13269, L9X813)
  2,3-bis-O-(geranylgeranyl)-sn-glycerol 1-phosphate + CTP + H(+) = CDP-2,3-bis-O-(geranylgeranyl)-sn-glycerol + diphosphate [RHEA:25690]

Pathway: glycerophospholipid metabolism (membrane lipid metabolism) in Natronococcus jeotgali DSM 18795.
